Pathway: Pantothenate and CoA biosynthesis - Rubrobacter radiotolerans
KEGG pathway rrd00770
Organism: Rubrobacter radiotolerans (Prokaryotes > Bacteria > Actinomycetota > Rubrobacter)
The steps and any description are KEGG's general ones. This genome's genes are matched to them by orthology.
Class: Metabolism > Metabolism of cofactors and vitamins

[Coenzyme A biosynthesis, pantothenate => CoA (module M00120, complete in this genome)]
1. Pantothenate => D-4'-Phosphopantothenate. ATP + Pantothenate <=> ADP + D-4'-Phosphopantothenate (R03018, EC 2.7.1.33). Catalysed by type I pantothenate kinase: RradSPS_0323.
2. D-4'-Phosphopantothenate => (R)-4'-Phosphopantothenoyl-L-cysteine. CTP + D-4'-Phosphopantothenate + L-Cysteine <=> CMP + Diphosphate + (R)-4'-Phosphopantothenoyl-L-cysteine (R04231, EC 6.3.2.5). Catalysed by phosphopantothenoylcysteine decarboxylase / phosphopantothenate---cysteine ligase: RradSPS_1478.
3. (R)-4'-Phosphopantothenoyl-L-cysteine => Pantetheine 4'-phosphate. (R)-4'-Phosphopantothenoyl-L-cysteine <=> Pantetheine 4'-phosphate + CO2 (R03269, EC 4.1.1.36). Catalysed by phosphopantothenoylcysteine decarboxylase / phosphopantothenate---cysteine ligase: RradSPS_1478.
4. Pantetheine 4'-phosphate <=> Dephospho-CoA. ATP + Pantetheine 4'-phosphate <=> Diphosphate + Dephospho-CoA (R03035, EC 2.7.7.3). Catalysed by pantetheine-phosphate adenylyltransferase: RradSPS_1379.
5. Dephospho-CoA => CoA. ATP + Dephospho-CoA <=> ADP + CoA (R00130, EC 2.7.1.24). Catalysed by dephospho-CoA kinase: RradSPS_1802.

[Pantothenate biosynthesis, valine/L-aspartate => pantothenate (module M00119, partly present)]
1. L-Valine <=> 3-Methyl-2-oxobutanoic acid. L-Valine + 2-Oxoglutarate <=> 3-Methyl-2-oxobutanoic acid + L-Glutamate (R01214, EC 2.6.1.42). Catalysed by branched-chain amino acid aminotransferase: RradSPS_0217.
2. 3-Methyl-2-oxobutanoic acid => 2-Dehydropantoate. 5,10-Methylenetetrahydrofolate + 3-Methyl-2-oxobutanoic acid + H2O <=> Tetrahydrofolate + 2-Dehydropantoate (R01226, EC 2.1.2.11). Catalysed by 3-methyl-2-oxobutanoate hydroxymethyltransferase: RradSPS_0442.
3. 2-Dehydropantoate <=> (R)-Pantoate. Reaction R02472. No gene is listed for this step.
4. New starting compound: L-Aspartate => beta-Alanine. Reaction R00489. No gene is listed for this step.
5. (R)-Pantoate + beta-Alanine => Pantothenate. ATP + (R)-Pantoate + beta-Alanine <=> AMP + Diphosphate + Pantothenate (R02473, EC 6.3.2.1). Catalysed by pantoate--beta-alanine ligase: RradSPS_0443.

[Further reactions]
  CoA + Apo-[acyl-carrier protein] => Acyl-carrier protein + Adenosine 3',5'-bisphosphate. CoA + Apo-[acyl-carrier protein] <=> Adenosine 3',5'-bisphosphate + Acyl-carrier protein (R01625, EC 2.7.8.7). Catalysed by holo-[acyl-carrier protein] synthase: RradSPS_0678.
  Pyruvate => (S)-2-Acetolactate. (S)-2-Acetolactate + CO2 <=> 2 Pyruvate (R00226, EC 2.2.1.6). Catalysed by acetolactate synthase I/II/III large subunit: RradSPS_0221.
  (S)-2-Acetolactate => (R)-2,3-Dihydroxy-3-methylbutanoate. (R)-2,3-Dihydroxy-3-methylbutanoate + NADP+ <=> (S)-2-Acetolactate + NADPH + H+ (R04439, EC 1.1.1.86). Catalysed by ketol-acid reductoisomerase: RradSPS_0218.
  (R)-2,3-Dihydroxy-3-methylbutanoate => 3-Methyl-2-oxobutanoic acid. (R)-2,3-Dihydroxy-3-methylbutanoate <=> 3-Methyl-2-oxobutanoic acid + H2O (R04441, EC 4.2.1.9). Catalysed by dihydroxy-acid dehydratase: RradSPS_0720, RradSPS_1324.
  5,6-Dihydrouracil => 3-Ureidopropionate. 5,6-Dihydrouracil + H2O <=> 3-Ureidopropionate (R02269, EC 3.5.2.2). Catalysed by dihydropyrimidinase: RradSPS_0067.
  3-Ureidopropionate => beta-Alanine. 3-Ureidopropionate + H2O <=> beta-Alanine + CO2 + Ammonia (R00905, EC 3.5.1.6). Catalysed by beta-ureidopropionase / N-carbamoyl-L-amino-acid hydrolase: RradSPS_0069.
  Pantetheine => Pantetheine 4'-phosphate. ATP + Pantetheine <=> ADP + Pantetheine 4'-phosphate (R02971, EC 2.7.1.33). Catalysed by type I pantothenate kinase: RradSPS_0323.
  N-((R)-Pantothenoyl)-L-cysteine => (R)-4'-Phosphopantothenoyl-L-cysteine. ATP + N-((R)-Pantothenoyl)-L-cysteine <=> ADP + (R)-4'-Phosphopantothenoyl-L-cysteine (R04391, EC 2.7.1.33). Catalysed by type I pantothenate kinase: RradSPS_0323.

[Modules complete in this genome]
  Coenzyme A biosynthesis, pantothenate => CoA (M00120)
